IMP biosynthesis via de novo pathway in Fusarium anthophilum

Class: Purine metabolism. Proteins placed by automatic annotation (unreviewed entries).

Sub-pathway: 5-amino-1-(5-phospho-D-ribosyl)imidazole from N(2)-formyl-N(1)-(5-phospho-D-ribosyl)glycinamide
Step 1 of 2: phosphoribosylformylglycinamidine synthase (EC 6.3.5.3). Genes: FANTH_7446 (A0A8H4ZG67)
  N(2)-formyl-N(1)-(5-phospho-beta-D-ribosyl)glycinamide + L-glutamine + ATP + H2O = 2-formamido-N(1)-(5-O-phospho-beta-D-ribosyl)acetamidine + L-glutamate + ADP + phosphate + H(+) [RHEA:17129]
Step 2 of 2: phosphoribosylformylglycinamidine cyclo-ligase (EC 6.3.3.1). Genes: FANTH_4251 (A0A8H4ZQ32)
  2-formamido-N(1)-(5-O-phospho-beta-D-ribosyl)acetamidine + ATP = 5-amino-1-(5-phospho-beta-D-ribosyl)imidazole + ADP + phosphate + H(+) [RHEA:23032]
Step 2 of 2: phosphoribosylformylglycinamidine cyclo-ligase (EC 6.3.3.1); phosphoribosylamine--glycine ligase (EC 6.3.4.13). Genes: FANTH_646 (A0A8H4ZXC0)
  2-formamido-N(1)-(5-O-phospho-beta-D-ribosyl)acetamidine + ATP = 5-amino-1-(5-phospho-beta-D-ribosyl)imidazole + ADP + phosphate + H(+) [RHEA:23032]
  5-phospho-beta-D-ribosylamine + glycine + ATP = N(1)-(5-phospho-beta-D-ribosyl)glycinamide + ADP + phosphate + H(+) [RHEA:17453]

Sub-pathway: 5-amino-1-(5-phospho-D-ribosyl)imidazole-4-carboxylate from 5-amino-1-(5-phospho-D-ribosyl)imidazole (carboxylase route)
Step 1 of 1: phosphoribosylaminoimidazole carboxylase (EC 4.1.1.21). Genes: FANTH_1390 (A0A8H5EB24)
  5-amino-1-(5-phospho-D-ribosyl)imidazole-4-carboxylate + H(+) = 5-amino-1-(5-phospho-beta-D-ribosyl)imidazole + CO2 [RHEA:10792]

Sub-pathway: 5-amino-1-(5-phospho-D-ribosyl)imidazole-4-carboxamide from 5-amino-1-(5-phospho-D-ribosyl)imidazole-4-carboxylate
Step 2 of 2: adenylosuccinate lyase (EC 4.3.2.2). Genes: FANTH_4470 (A0A8H5E7W0)
  N(6)-(1,2-dicarboxyethyl)-AMP = fumarate + AMP [RHEA:16853]
  (2S)-2-[5-amino-1-(5-phospho-beta-D-ribosyl)imidazole-4-carboxamido]succinate = 5-amino-1-(5-phospho-beta-D-ribosyl)imidazole-4-carboxamide + fumarate [RHEA:23920]

Sub-pathway: IMP from 5-formamido-1-(5-phospho-D-ribosyl)imidazole-4-carboxamide
Step 1 of 1: IMP cyclohydrolase (EC 3.5.4.10); phosphoribosylaminoimidazolecarboxamide formyltransferase (EC 2.1.2.3). Genes: FANTH_11774 (A0A8H4YVW8)
  IMP + H2O = 5-formamido-1-(5-phospho-D-ribosyl)imidazole-4-carboxamide [RHEA:18445]
  (6R)-10-formyltetrahydrofolate + 5-amino-1-(5-phospho-beta-D-ribosyl)imidazole-4-carboxamide = 5-formamido-1-(5-phospho-D-ribosyl)imidazole-4-carboxamide + (6S)-5,6,7,8-tetrahydrofolate [RHEA:22192]

Sub-pathway: N(1)-(5-phospho-D-ribosyl)glycinamide from 5-phospho-alpha-D-ribose 1-diphosphate
Step 1 of 2: amidophosphoribosyltransferase (EC 2.4.2.14). Genes: FANTH_9304 (A0A8H5DYX9)
  5-phospho-beta-D-ribosylamine + L-glutamate + diphosphate = 5-phospho-alpha-D-ribose 1-diphosphate + L-glutamine + H2O [RHEA:14905]

Not placed at a step:
Other members. Genes: FANTH_12525 (A0A8H4YSF1)
